Ergothioneine biosynthesis in Kribbella solani

Class: Amino-acid biosynthesis. Proteins placed by automatic annotation (unreviewed entries).

Member: glutamate--cysteine ligase (EC 6.3.2.2). Genes: egtA (HDA44_007214, A0A841DZ82)
  L-cysteine + L-glutamate + ATP = gamma-L-glutamyl-L-cysteine + ADP + phosphate + H(+) [RHEA:13285]
Member: L-histidine N(alpha)-methyltransferase (EC 2.1.1.44). Genes: egtD (HDA44_007217, A0A841E496)
  L-histidine + 3 S-adenosyl-L-methionine = hercynine + 3 S-adenosyl-L-homocysteine + 3 H(+) [RHEA:38471]
Member: gamma-glutamyl hercynylcysteine S-oxide synthase (EC 1.14.99.50). Genes: egtB (HDA44_007215, A0A841DXH3)
  gamma-L-glutamyl-L-cysteine + hercynine + O2 = gamma-L-glutamyl-hercynylcysteine S-oxide + H2O [RHEA:42672]
